Pathway: Exopolysaccharide biosynthesis - Pseudoalteromonas phenolica
KEGG pathway pphe00543
Organism: Pseudoalteromonas phenolica (Prokaryotes > Bacteria > other Gammaproteobacteria > Pseudoalteromonas)
Genes are placed on KEGG's reference pathway by orthology. The organism may not use every step.
Class: Metabolism > Glycan biosynthesis and metabolism

Genes
  PP2015_432: Undecaprenylphosphate N-acetylglucosamine 1-phosphate transferase [K02851; EC 2.7.8.33, 2.7.8.35]
  PP2015_2497: Serine acetyltransferase [K00640; EC 2.3.1.30]
